Phenylalanine biosynthesis I

Organism: Theobroma cacao
Source: Plant Reactome R-TCA-1119389; GO: obsolete L-phenylalanine biosynthetic process from chorismate via phenylpyruvate (GO:0033585)

Inferred computationally, by protein orthology, from the curated rice pathway; names of forms and residue numbers follow that pathway's proteins.

Part of: Amino acid biosynthesis

Steps in order:

Step 1: chorismate mutase
Inputs: CRSM [plastid stroma]
Outputs: prephenate [cytosol]
Catalyst: chorismate mutase [cytosol], chorismate mutase activity (EC 5.4.99.5)
Where:
  CRSM = chorismic acid
  prephenate = prephenic acid
  chorismate mutase = any of TCM_036909, Homologues of chorismate mutase (LOC_OS01G55870.1)
  Homologues of chorismate mutase (LOC_OS01G55870.1) = any of TCM_011609, TCM_018676
Followed by: step 2

Step 2: prephenate dehydratase
Inputs: prephenate
Outputs: phenylpyruvate + H2O + CO2
Compartment: cytosol
Catalyst: TCM_041107, prephenate dehydratase activity (EC 4.2.1.51)
Where:
  phenylpyruvate = keto-phenylpyruvic acid
Followed by: step 3

Step 3: aromatic amino acid transferase
Inputs: phenylpyruvate + L-Glu
Outputs: L-Phe + 2OG
Compartment: cytosol
Catalyst: Homologues of aminotransferase / tyrosine transaminase, aromatic-amino-acid:2-oxoglutarate transaminase activity (EC 2.6.1.57)
Where:
  L-Glu = L-glutamate(1-)
  L-Phe = L-phenylalanine zwitterion
  2OG = 2-oxoglutarate(2-)
  Homologues of aminotransferase / tyrosine transaminase = any of TCM_008178, TCM_008169, TCM_031621, TCM_008172
Leads on, in another pathway, to: Conversion of cytosolic phenylpyruvate into phenylacetaldehyde (in Phenylalanine degradation III); Phenylalanine ammonia-lyase (in Phenylpropanoid biosynthesis, initial reactions)

Participating genes (8): TCM_008169, TCM_008172, TCM_008178, TCM_011609, TCM_018676, TCM_031621, TCM_036909, TCM_041107